L-homocysteine biosynthesis in Colius striatus

Class: Amino-acid biosynthesis. Proteins placed by automatic annotation (unreviewed entries).

Sub-pathway: L-homocysteine from S-adenosyl-L-homocysteine
Step 1 of 1: adenosylhomocysteinase (EC 3.13.2.1). Genes: N325_05756 (A0A091JUJ1)
  S-adenosyl-L-homocysteine + H2O = L-homocysteine + adenosine [RHEA:21708]
